Pathway: Aminobenzoate degradation - Croceicoccus marinus
KEGG pathway cman00627
Organism: Croceicoccus marinus (Prokaryotes > Bacteria > Alphaproteobacteria > Croceicoccus)
Genes are placed on KEGG's reference pathway by orthology. The organism may not use every step.
Class: Metabolism > Xenobiotics biodegradation and metabolism

Reactions
- Anthranilate => Catechol. Anthranilate + Oxygen + NADH + H+ <=> Catechol + Ammonia + CO2 + NAD+ (R00823, EC 1.14.12.1). Catalysed by anthranilate 1,2-dioxygenase ferredoxin component: A9D14_16625.
- Anthranilate => Catechol. Anthranilate + Oxygen + NADPH + H+ <=> Catechol + Ammonia + CO2 + NADP+ (R00825, EC 1.14.12.1). Catalysed by anthranilate 1,2-dioxygenase ferredoxin component: A9D14_16625.
- Benzoyl phosphate => Benzoate. Benzoyl phosphate + H2O <=> Benzoate + Orthophosphate (R01421, EC 3.6.1.7). Catalysed by acylphosphatase: A9D14_09850.
- 3,4-Dihydroxybenzoate => 4-Carboxy-2-hydroxymuconate semialdehyde. 3,4-Dihydroxybenzoate + Oxygen <=> 4-Carboxy-2-hydroxymuconate semialdehyde (R01632, EC 1.13.11.8). Catalysed by protocatechuate 4,5-dioxygenase, alpha chain: A9D14_17240; protocatechuate 4,5-dioxygenase, beta chain: A9D14_17245.
- (S)-4-Hydroxymandelate => 4-Hydroxyphenylglyoxylate. (S)-4-Hydroxymandelate + Acceptor <=> 4-Hydroxyphenylglyoxylate + Reduced acceptor (R04160, EC 1.1.99.31). Catalysed by (S)-mandelate dehydrogenase: A9D14_18035.
- (S)-Mandelate => alpha-Oxo-benzeneacetic acid. (S)-Mandelate + FMN <=> alpha-Oxo-benzeneacetic acid + Reduced FMN (R07664, EC 1.1.99.31). Catalysed by (S)-mandelate dehydrogenase: A9D14_18035.
- Crotonoyl-CoA => (S)-3-Hydroxybutanoyl-CoA. (S)-3-Hydroxybutanoyl-CoA <=> Crotonoyl-CoA + H2O (R03026, EC 4.2.1.17). Catalysed by enoyl-CoA hydratase: A9D14_07595.
- Syringic acid => 3-O-Methylgallate. Syringic acid + Tetrahydrofolate <=> 3-O-Methylgallate + 5-Methyltetrahydrofolate (R09270, EC 2.1.1.-). Catalysed by syringate O-demethylase: A9D14_17165.
- 3-O-Methylgallate => 2-Pyrone-4,6-dicarboxylate. 3-O-Methylgallate + Oxygen <=> 2-Pyrone-4,6-dicarboxylate + Methanol (R04280, EC 1.13.11.8). Catalysed by protocatechuate 4,5-dioxygenase, alpha chain: A9D14_17240; protocatechuate 4,5-dioxygenase, beta chain: A9D14_17245.
- 2-Pyrone-4,6-dicarboxylate => (1E)-4-Oxobut-1-ene-1,2,4-tricarboxylate. 2-Pyrone-4,6-dicarboxylate + H2O <=> (1E)-4-Oxobut-1-ene-1,2,4-tricarboxylate (R04277, EC 3.1.1.57). Catalysed by 2-pyrone-4,6-dicarboxylate lactonase: A9D14_17210.
- Gallate => (1E)-4-Oxobut-1-ene-1,2,4-tricarboxylate. Gallate + Oxygen <=> (1E)-4-Oxobut-1-ene-1,2,4-tricarboxylate (R09565, EC 1.13.11.8). Catalysed by protocatechuate 4,5-dioxygenase, alpha chain: A9D14_17240; protocatechuate 4,5-dioxygenase, beta chain: A9D14_17245.
- 3-O-Methylgallate => 4-Carboxy-2-hydroxy-6-methoxy-6-oxohexa-2,4-dienoate. 3-O-Methylgallate + Oxygen <=> 4-Carboxy-2-hydroxy-6-methoxy-6-oxohexa-2,4-dienoate (R09272, EC 1.13.11.8). Catalysed by protocatechuate 4,5-dioxygenase, alpha chain: A9D14_17240; protocatechuate 4,5-dioxygenase, beta chain: A9D14_17245.
- 2-Hydroxy-2-hydropyrone-4,6-dicarboxylate + NAD+ <=> 2-Pyrone-4,6-dicarboxylate + NADH + H+ (R04278, EC 1.1.1.312). Catalysed by 2-hydroxy-4-carboxymuconate semialdehyde hemiacetal dehydrogenase: A9D14_17250.
- 2-Hydroxy-2-hydropyrone-4,6-dicarboxylate + NADP+ <=> 2-Pyrone-4,6-dicarboxylate + NADPH + H+ (R04279, EC 1.1.1.312). Catalysed by 2-hydroxy-4-carboxymuconate semialdehyde hemiacetal dehydrogenase: A9D14_17250.
